Pathway: Sphingolipid metabolism - Paludihabitans sp. MB14-C6
KEGG pathway palm00600
Organism: Paludihabitans sp. MB14-C6 (Prokaryotes > Bacteria > Clostridia > Paludihabitans)
Genes are placed on KEGG's reference pathway by orthology. The organism may not use every step.
Class: Metabolism > Lipid metabolism

Reactions
Digalactosylceramide => Galactosylceramide. Digalactosylceramide + H2O <=> Galactosylceramide + D-Galactose (R04019, EC 3.2.1.22). Catalysed by alpha-galactosidase: RBG61_09190; alpha-galactosidase: RBG61_05025.
Sulfatide => Galactosylceramide. Sulfatide + H2O <=> Galactosylceramide + Sulfate (R04856, EC 3.1.6.1). Catalysed by arylsulfatase: RBG61_09520.
Lactosylceramide => Glucosylceramide. Lactosylceramide + H2O <=> Glucosylceramide + D-Galactose (R03355, EC 3.2.1.23). Catalysed by beta-galactosidase: RBG61_00295, RBG61_10525.
Gangliotriaosylceramide-II3 sulfate => Lactosylceramide sulfate. Gangliotriaosylceramide-II3 sulfate + H2O <=> Lactosylceramide sulfate + N-Acetyl-D-galactosamine (R12963, EC 3.2.1.52). Catalysed by hexosaminidase: RBG61_02270, RBG61_07905.
Globoside => alpha-D-Galactosyl-(1->4)-beta-D-galactosyl-(1->4)-beta-D-glucosyl-(1<->1)-ceramide. alpha-D-Galactosyl-(1->4)-beta-D-galactosyl-(1->4)-beta-D-glucosyl-(1<->1)-ceramide + N-Acetyl-D-galactosamine <=> Globoside + H2O (R04184, EC 3.2.1.52). Catalysed by hexosaminidase: RBG61_02270, RBG61_07905.
alpha-D-Galactosyl-(1->4)-beta-D-galactosyl-(1->4)-beta-D-glucosyl-(1<->1)-ceramide => Lactosylceramide. alpha-D-Galactosyl-(1->4)-beta-D-galactosyl-(1->4)-beta-D-glucosyl-(1<->1)-ceramide + H2O <=> D-Galactose + Lactosylceramide (R03618, EC 3.2.1.22). Catalysed by alpha-galactosidase: RBG61_09190; alpha-galactosidase: RBG61_05025.
N-Acetyl-D-galactosaminyl-(N-acetylneuraminyl)-D-galactosyl-D-glucosylceramide => GM3. N-Acetyl-D-galactosaminyl-(N-acetylneuraminyl)-D-galactosyl-D-glucosylceramide + H2O <=> GM3 + N-Acetyl-D-galactosamine (R04586, EC 3.2.1.52). Catalysed by hexosaminidase: RBG61_02270, RBG61_07905.
GA2 => Lactosylceramide. GA2 + H2O <=> Lactosylceramide + N-Acetyl-D-galactosamine (R03492, EC 3.2.1.52). Catalysed by hexosaminidase: RBG61_02270, RBG61_07905.
